16S rRNA modification in Spirosoma linguale DSM 74

Genome GCA_000024525.1 (Bacteroidota); 9 of 16 orthologous groups present.

- RsmA, 16S rRNA A1518 and A1519 N6-dimethyltransferase RsmA/KsgA/DIM1 (COG0030; EC 2.1.1.182): Slin_3300 (ADB39311.1, 271 aa)
- RsmB, 16S rRNA C967 or C1407 C5-methylase, RsmB/RsmF family (COG0144; EC 2.1.1.176): Slin_5890 (ADB41853.1, 453 aa)
- RsmE, 16S rRNA U1498 N3-methylase RsmE (COG1385; EC 2.1.1.193): Slin_1352 (ADB37402.1, 239 aa)
- RsmG, 16S rRNA G527 N7-methylase RsmG (COG0357; EC 2.1.1.170): Slin_4081 (ADB40068.1, 209 aa)
- RmsH, 16S rRNA C1402 N4-methylase RsmH (COG0275; EC 2.1.1.199): Slin_4428 (ADB40409.1, 301 aa)
- RsmI, 16S rRNA C1402 (ribose-2'-O) methylase RsmI (COG0313; EC 2.1.1.198): Slin_2231 (ADB38252.1, 246 aa), Slin_3013 (ADB39024.1, 233 aa)
- RimM, 16S rRNA maturation factor RimM (COG0806): Slin_1385 (ADB37435.1, 197 aa)
- RsuA, 16S rRNA U516 or 23S rRNA U2605 pseudouridylate synthase RsuA (COG1187; EC 5.4.99.19): Slin_0522 (ADB36586.1, 198 aa), Slin_4420 (ADB40401.1, 638 aa)
- YbeY, 16S rRNA maturation RNase YbeY (COG0319): Slin_5558 (ADB41524.1, 137 aa)
Not found in this genome: RsmC (COG2813), RsmD (COG0742), IMP4 (COG2136), Nop10 (COG2260), Tsr3 (COG2042), GAR1 (COG3277), RlmE (COG0293)
